Exchange/demand reaction in Klebsiella variicola KV321 ZB100000
Subsystem of AGORA2 Klebsiella variicola KV321 ZB100000, a genome-scale metabolic model of Klebsiella variicola KV321 ZB100000, version 2.01. It holds 208 reactions and 103 genes.
Reactions are grouped by the subsystem they have in other AGORA2 strains.

1. Demand for ATP, Cytosolic (DM_atp_c_)
   ATP + Water → ADP + proton + hydrogenphosphate  (cytoplasm)

2. DNA replication (dreplication)
   → DNA replication  (cytoplasm)
   Genes: unknown gene and A4A81_RS25405 and A4A81_RS06250 and A4A81_RS20105 and unknown gene and A4A81_RS10535 and unknown gene and A4A81_RS10525 and A4A81_RS16785 and A4A81_RS14365 and unknown gene and A4A81_RS25800 and A4A81_RS23230 and A4A81_RS24905 and A4A81_RS06440 and A4A81_RS06285 and unknown genes and (A4A81_RS24390 or A4A81_RS12035) and A4A81_RS14985 and A4A81_RS18290 and A4A81_RS10520 and unknown gene

3. Protein biosynthesis (pbiosynthesis)
   → Protein biosynthesis  (cytoplasm)
   Genes: A4A81_RS26160 and A4A81_RS11290 and A4A81_RS12700 and A4A81_RS26090 and A4A81_RS26145 and unknown gene and A4A81_RS18140 and A4A81_RS26200 and A4A81_RS25850 and A4A81_RS08730 and A4A81_RS26125 and A4A81_RS26165 and A4A81_RS14010 and A4A81_RS11285 and A4A81_RS03790 and A4A81_RS26175 and A4A81_RS22390 and A4A81_RS26080 and A4A81_RS09890 and A4A81_RS26100 and A4A81_RS26095 and (A4A81_RS23115 or A4A81_RS13845) and A4A81_RS26050 and A4A81_RS11300 and A4A81_RS26135 and A4A81_RS26205 and A4A81_RS09875 and (A4A81_RS18025 or A4A81_RS05785) and A4A81_RS00725 and A4A81_RS26150 and A4A81_RS12705 and A4A81_RS26110 and A4A81_RS07200 and unknown gene and A4A81_RS21410 and A4A81_RS26115 and A4A81_RS27210 and A4A81_RS26140 and A4A81_RS26170 and A4A81_RS13980 and A4A81_RS09865 and A4A81_RS26210 and A4A81_RS12985 and unknown gene and A4A81_RS14940 and A4A81_RS26120 and A4A81_RS26195 and A4A81_RS08770 and unknown gene and A4A81_RS03805 and unknown gene and A4A81_RS09880 and A4A81_RS26155 and A4A81_RS26190 and A4A81_RS26130 and A4A81_RS06435 and A4A81_RS07750 and A4A81_RS10970 and A4A81_RS20095 and A4A81_RS23210 and A4A81_RS23305 and A4A81_RS12980 and A4A81_RS26185 and A4A81_RS26180 and A4A81_RS07195 and (A4A81_RS24900 or A4A81_RS18370) and A4A81_RS07025 and A4A81_RS06915 and A4A81_RS07030 and A4A81_RS21250 and A4A81_RS04290 and A4A81_RS15555 and A4A81_RS14020 and A4A81_RS14015 and A4A81_RS22400 and A4A81_RS09885 and (A4A81_RS18365 or A4A81_RS28325)

4. RNA transcription (rtranscription)
   → RNA transcription  (cytoplasm)
   Genes: A4A81_RS06935 and A4A81_RS03795 and A4A81_RS15770 and A4A81_RS14755 and unknown gene and A4A81_RS14030 and A4A81_RS27205 and unknown gene and A4A81_RS26085 and A4A81_RS06370 and A4A81_RS06445 and unknown gene and A4A81_RS14025

Boundary reactions, cytoplasm, leaves the system: 4-Hydroxy-benzyl alcohol; 5-deoxyribose; 5-Methylthio-D-ribose; Hydroquinone.

Boundary reactions, cytoplasm, both ways: 4,5-dihydroxy-2,3-pentanedione; Produced biomass; 5,6-Dimethylbenzimidazole.

Boundary reactions, extracellular, both ways: (S)-propane-1,2-diol; Propane-1,3-diol; 1,5-Diaminopentane; meso-2,6-Diaminoheptanedioate; 2-Hydroxyphenylacetate; (3,4-dihydroxyphenyl)acetate; 3-Hydroxyphenylacetate; 4-Aminobutanoate; (4-hydroxyphenyl)acetaldehyde; L-cysteate(1-); Acetate; Acetaldehyde; N-acetyl-D-glucosamine; (R)-Acetoin; Adenosine; Adenosylcobalamin; 2-Oxoglutarate; D-alanine; L-alanine; L-alanyl-L-aspartate; L-alanyl-L-glutamine; L-alanyl-L-glutamate; L-alanylglycine; L-alanyl-L-histidine; L-alanyl-L-leucine; L-alanyl-L-threonine; Allantoin; L-arabinose; Arbutin; L-arginine; arsenite; arsenate; L-aspartate; (R)-3-hydroxybutyrate; R R 2 3 Butanediol; butanesulfonate; benzoate; Benzamide; calcium(2+); Cob(I)alamin; Cob(II)alamin; Cadmium; cellobiose; L-cysteinylglycine; Choline; Citrate; Chloride; Carbon dioxide; Co2+; cytosine; Cu2+; Cytidine; 2-deoxyadenosine; Deoxycytidine; Dextrin; Deoxyguanosine; 2,3-dihydroxicinnamic acid; 3-(2,3-Dihydroxyphenyl)propanoate; Diacetyl; Deoxyinosine; 2-deoxy-D-ribose; Deoxyuridine; Ethanolamine; ethanesulfonate; Ethanol; formaldehyde; Fe2+; Fe3+; Ferrichrome; Formate; D-Fructose; L-Fucose 1-phosphate; L-fucose; Fumarate; D-Glucose 6-phosphate; D-Galactose; D-Galactarate; D-Galactonate; galactitol; D-Galacturonate; D-Glucosamine; glycolaldehyde; D-glucose; D-gluconate; D-glucarate(2-); D-glucuronate; L-glutamine; L-glutamate; Glycine; Glycyl-L-asparagine; Glycyl-L-aspartate; glycine betaine; Glycerol; Glycerol 3-phosphate; Gly-Cys; Glycyl-L-glutamine; Glycyl-L-glutamate; Glycylleucine; Glycyl-L-methionine; Glycylphenylalanine; Glycylproline; Glycyl-L-tyrosine; Guanosine; proton; Hydrogen; Water; Hexadecanoate (n-C16:0); hexanesulfonate; Hg2+; L-histidine; Hypoxanthine; L-isoleucine; Inosine; Isethionic acid; potassium; D-lactate; L-lactate; Lactose; L-leucine; L-lysine; L-malate; Maltose; Maltohexaose; maltotriose; D-Mannose; D-Mannose 6-phosphate; mannotriose (beta-1,4); Melibiose; methanol; D-Methionine; L-methionine; L-methionyl-L-alanine; L-methionine-R-sulfoxide; L-Methionine Sulfoxide; magnesium; methylammonium; Mn2+; D-Mannitol; 3-(n-Morpholino)Propanesulfonic Acid; Menaquinone 8; methanesulfonate; Sodium; Nicotinate; Nicotinamide; Ammonium; nickel; NMN; Nitrite; Nitrate; O2.

Boundary reactions, extracellular, both ways: octadecanoate (n-C18:0); Ornithine; oxalate(2-); Lead; L-phenylalanine; Protoheme; hydrogenphosphate; (R)-Pantothenate; Diphosphate; Phenylpropanoate; L-proline; Putrescine; Ubiquinone-8; Raffinose; D-ribose; Riboflavin; L-Rhamnose; Salicin; D-glucitol; D-serine; L-serine; Siroheme; sulfate; Spermidine; Stachyose; Succinate; Sucrose; sulfoacetate; Taurine; Thiamin; L-threonine; Thymidine; trimethylamine; Trimethylamine N-oxide; Trehalose; L-tryptophan; thiosulfate(2-); tetradecanoate (n-C14:0); Tyramine; L-tyrosine; uracil; Urea; Uridine; L-valine; Xanthine; aldehydo-D-xylose; Zinc.

Genes: A4A81_RS25405, A4A81_RS06250, A4A81_RS20105, A4A81_RS10535, A4A81_RS10525, A4A81_RS16785, A4A81_RS14365, A4A81_RS25800, A4A81_RS23230, A4A81_RS24905, A4A81_RS06440, A4A81_RS06285, A4A81_RS24390, A4A81_RS12035, A4A81_RS14985, A4A81_RS18290, A4A81_RS10520, A4A81_RS26160, A4A81_RS11290, A4A81_RS12700, A4A81_RS26090, A4A81_RS26145, A4A81_RS18140, A4A81_RS26200, A4A81_RS25850, A4A81_RS08730, A4A81_RS26125, A4A81_RS26165, A4A81_RS14010, A4A81_RS11285, A4A81_RS03790, A4A81_RS26175, A4A81_RS22390, A4A81_RS26080, A4A81_RS09890, A4A81_RS26100, A4A81_RS26095, A4A81_RS23115, A4A81_RS13845, A4A81_RS26050, A4A81_RS11300, A4A81_RS26135, A4A81_RS26205, A4A81_RS09875, A4A81_RS18025, A4A81_RS05785, A4A81_RS00725, A4A81_RS26150, A4A81_RS12705, A4A81_RS26110, A4A81_RS07200, A4A81_RS21410, A4A81_RS26115, A4A81_RS27210, A4A81_RS26140, A4A81_RS26170, A4A81_RS13980, A4A81_RS09865, A4A81_RS26210, A4A81_RS12985, A4A81_RS14940, A4A81_RS26120, A4A81_RS26195, A4A81_RS08770, A4A81_RS03805, A4A81_RS09880, A4A81_RS26155, A4A81_RS26190, A4A81_RS26130, A4A81_RS06435, A4A81_RS07750, A4A81_RS10970, A4A81_RS20095, A4A81_RS23210, A4A81_RS23305, A4A81_RS12980, A4A81_RS26185, A4A81_RS26180, A4A81_RS07195, A4A81_RS24900, A4A81_RS18370, A4A81_RS07025, A4A81_RS06915, A4A81_RS07030, A4A81_RS21250, A4A81_RS04290, A4A81_RS15555, A4A81_RS14020, A4A81_RS14015, A4A81_RS22400, A4A81_RS09885, A4A81_RS18365, A4A81_RS28325, A4A81_RS06935, A4A81_RS03795, A4A81_RS15770, A4A81_RS14755, A4A81_RS14030, A4A81_RS27205, A4A81_RS26085, A4A81_RS06370, A4A81_RS06445, A4A81_RS14025